A KEGG organism pathway
Organism: Cytobacillus dafuensis (Prokaryotes > Bacteria > Bacilli > Cytobacillus)
Projected from a reference pathway through KEGG orthologs, so not all of it need apply to this organism.
Only part of this genome's gene assignments is listed here.

Genes
- ligA (FSZ17_03810): DNA ligase (NAD+) [K01972; EC 6.5.1.2]
- dnaB (FSZ17_23100): replicative DNA helicase [K02314; EC 5.6.2.3]
- FSZ17_16220: DNA primase [K02316; EC 2.7.7.101]
- polA (FSZ17_17400): DNA polymerase I [K02335; EC 2.7.7.7]
- dnaE (FSZ17_17490): DNA polymerase III subunit alpha [K02337; EC 2.7.7.7]
- dnaN (FSZ17_00010): DNA polymerase III subunit beta [K02338; EC 2.7.7.7]
- holA (FSZ17_16400): DNA polymerase III subunit delta [K02340; EC 2.7.7.7]
- holB (FSZ17_00190): DNA polymerase III subunit delta' [K02341; EC 2.7.7.7]
- dnaX (FSZ17_00120): DNA polymerase III subunit gamma/tau [K02343; EC 2.7.7.7]
- ssb (FSZ17_21790): single-strand DNA-binding protein [K03111]
- ssb (FSZ17_23130): single-strand DNA-binding protein [K03111]
- FSZ17_17225: ribonuclease HIII [K03471; EC 3.1.26.4]
- FSZ17_10075: PolC-type DNA polymerase III [K03763; EC 2.7.7.7]

This pathway is DNA replication - Cytobacillus dafuensis.
KEGG pathway bda03030
Class: Genetic Information Processing > Replication and repair

A complex network of interacting proteins and enzymes is required for DNA replication. Generally, DNA replication follows a multistep enzymatic pathway. At the DNA replication fork, a DNA helicase (DnaB or MCM complex) precedes the DNA synthetic machinery and unwinds the duplex parental DNA in cooperation with the SSB or RPA. On the leading strand, replication occurs continuously in a 5 to 3 direction, whereas on the lagging strand, DNA replication occurs discontinuously by synthesis and joining of short Okazaki fragments. In prokaryotes, the leading strand replication apparatus consists of a DNA polymerase (pol III core), a sliding clamp (beta), and a clamp loader (gamma delta complex). The DNA primase (DnaG) is needed to form RNA primers. Normally, during replication of the lagging-strand DNA template, an RNA primer is removed either by an RNase H or by the 5 to 3 exonuclease activity of DNA pol I, and the DNA ligase joins the Okazaki fragments. In eukaryotes, three DNA polymerases (alpha, delta, and epsilon) have been identified. DNA primase forms a permanent complex with DNA polymerase alpha. PCNA and RFC function as a clamp and a clamp loader. FEN 1 and RNase H1 remove the RNA from the Okazaki fragments and DNA ligase I joins the DNA.
